MapMan bin: RNA processing > pre-mRNA splicing > U2-type-intron-specific major spliceosome > U2 small nuclear ribonucleoprotein particle (snRNP) > snRNP-associated protein (SR140)
Species: Anthoceros agrestis
Database: MapMan bin assignment (PLAZA 5.0)
Identifier: 16.2.1.2.10
Parent bin: RNA processing > pre-mRNA splicing > U2-type-intron-specific major spliceosome > U2 small nuclear ribonucleoprotein particle (snRNP)

Genes assigned to this bin (1):
- AagrBONN_evm.TU.Sc2ySwM_117.2284
